# Ether lipid metabolism - Triplophysa rosa
KEGG pathway tros00565
Organism: Triplophysa rosa (Eukaryotes > Animals > Fishes > Cypriniformes)
The steps and any description are KEGG's general ones. This genome's genes are matched to them by orthology.
Class: Metabolism > Lipid metabolism

Sulfoglycolipids biosynthesis, ceramide/1-alkyl-2-acylglycerol => sulfatide/seminolipid (module M00067, complete in this genome)
1) N-Acylsphingosine => Galactosylceramide. UDP-alpha-D-galactose + N-Acylsphingosine <=> UDP + Galactosylceramide (R01500, EC 2.4.1.47). Catalysed by ceramide galactosyltransferase: ugt8 (130553290).
2) Galactosylceramide => Sulfatide. 3'-Phosphoadenylyl sulfate + Galactosylceramide <=> Adenosine 3',5'-bisphosphate + Sulfatide (R04017, EC 2.8.2.11). Catalysed by galactosylceramide sulfotransferase: gal3st1b (130546349), gal3st1a (130551004), 130561223.
3) New starting compound: 1-Alkyl-2-acylglycerol => Galactosyl-1-alkyl-2-acylglycerol. 1-Alkyl-2-acylglycerol + UDP-alpha-D-galactose <=> Galactosyl-1-alkyl-2-acylglycerol + UDP (R10804, EC 2.4.1.47). Catalysed by ceramide galactosyltransferase: ugt8.
4) Galactosyl-1-alkyl-2-acylglycerol => Seminolipid. 3'-Phosphoadenylyl sulfate + Galactosyl-1-alkyl-2-acylglycerol <=> Adenosine 3',5'-bisphosphate + Seminolipid (R10805, EC 2.8.2.11). Catalysed by galactosylceramide sulfotransferase: gal3st1b, gal3st1a, 130561223.

Further reactions
- 1-(1-Alkenyl)-sn-glycero-3-phosphocholine => sn-Glycero-3-phosphocholine. 1-(1-Alkenyl)-sn-glycero-3-phosphocholine + H2O <=> Aldehyde + sn-Glycero-3-phosphocholine (R02745, EC 3.3.2.2). Catalysed by alkenylglycerophosphocholine hydrolase: tmem86a (130552129), tmem86b (130561958).
- sn-Glycero-3-phosphoethanolamine => 1-(1-Alkenyl)-sn-glycero-3-phosphoethanolamine. 1-(1-Alkenyl)-sn-glycero-3-phosphoethanolamine + H2O <=> Aldehyde + sn-Glycero-3-phosphoethanolamine (R03415, EC 3.3.2.2). Catalysed by alkenylglycerophosphocholine hydrolase: tmem86a, tmem86b.
- 1-(1-Alkenyl)-sn-glycero-3-phosphoethanolamine => O-1-Alk-1-enyl-2-acyl-sn-glycero-3-phosphoethanolamine. Acyl-CoA + 1-(1-Alkenyl)-sn-glycero-3-phosphoethanolamine <=> CoA + O-1-Alk-1-enyl-2-acyl-sn-glycero-3-phosphoethanolamine (R04413, EC 2.3.1.121). Catalysed by lysophospholipid acyltransferase: 130556500.
- O-1-Alk-1-enyl-2-acyl-sn-glycero-3-phosphoethanolamine => 1-(1-Alkenyl)-sn-glycero-3-phosphoethanolamine. O-1-Alk-1-enyl-2-acyl-sn-glycero-3-phosphoethanolamine + H2O <=> 1-(1-Alkenyl)-sn-glycero-3-phosphoethanolamine + Carboxylate (R07379, EC 3.1.1.4). Catalysed by secretory phospholipase A2: pla2g3 (130545937), 130546489, pla2g12a (130552527), pla2g12b (130559171), pla2g10 (130561469), proca1 (130565087), 130568264, 130568265; phospholipase B1, membrane-associated: plb1 (130560522), 130566184; cytosolic phospholipase A2: 130545404, 130545426, pla2g4aa (130553771), 130559815, pla2g4f.2 (130560819), 130564038, pla2g4ab (130566336); calcium-independent phospholipase A2: pla2g6 (130549101); HRAS-like suppressor 3: 130551152, 130554376, 130563348, 130563964.
- 1-(1-Alkenyl)-sn-glycero-3-phosphoethanolamine => 1-(1-Alkenyl)-sn-glycero-3-phosphate. 1-(1-Alkenyl)-sn-glycero-3-phosphoethanolamine + H2O <=> 1-(1-Alkenyl)-sn-glycero-3-phosphate + Ethanolamine (R07388, EC 3.1.4.39). Catalysed by ectonucleotide pyrophosphatase/phosphodiesterase family member 2: enpp2 (130551220), enpp2l (130566596); lysophospholipase D: gdpd3a (130561846), gdpd1 (130564956), gdpd3b (130569044).
- O-1-Alk-1-enyl-2-acyl-sn-glycero-3-phosphoethanolamine <=> 1-Alkenyl-2-acylglycerol. O-1-Alk-1-enyl-2-acyl-sn-glycero-3-phosphoethanolamine + CMP <=> 1-Alkenyl-2-acylglycerol + CDP-ethanolamine (R07384, EC 2.7.8.1). Catalysed by ethanolaminephosphotransferase: selenoi (130572059); choline/ethanolamine phosphotransferase: cept1b (130549090), cept1a (130567793).
- O-1-Alk-1-enyl-2-acyl-sn-glycero-3-phosphoethanolamine => 2-Acyl-1-(1-alkenyl)-sn-glycero-3-phosphate. O-1-Alk-1-enyl-2-acyl-sn-glycero-3-phosphoethanolamine + H2O <=> 2-Acyl-1-(1-alkenyl)-sn-glycero-3-phosphate + Ethanolamine (R07385, EC 3.1.4.4). Catalysed by phospholipase D1/2: pld1b (130547221), pld1a (130554710), si:ch211-168k14.2 (130555494), pld2 (130569659); phospholipase D3/4: 130560237, pld3 (130562838).
- 1-Alkyl-2-acetyl-sn-glycerol => 2-Acetyl-1-alkyl-sn-glycero-3-phosphocholine. CDP-choline + 1-Alkyl-2-acetyl-sn-glycerol <=> CMP + 2-Acetyl-1-alkyl-sn-glycero-3-phosphocholine (R04321, EC 2.7.8.2). Catalysed by diacylglycerol cholinephosphotransferase: chpt1 (130547517); choline/ethanolamine phosphotransferase: cept1b, cept1a.
- 2-Acetyl-1-alkyl-sn-glycero-3-phosphocholine => 1-Organyl-2-lyso-sn-glycero-3-phosphocholine. 2-Acetyl-1-alkyl-sn-glycero-3-phosphocholine + H2O <=> 1-Organyl-2-lyso-sn-glycero-3-phosphocholine + Acetate (R04452, EC 3.1.1.47). Catalysed by platelet-activating factor acetylhydrolase: pla2g7 (130566007); platelet-activating factor acetylhydrolase IB subunit alpha: pafah1b1b (130570204); platelet-activating factor acetylhydrolase IB subunit beta/gamma: pafah1b3 (130558482), pafah1b2 (130569011).
- 1-Organyl-2-lyso-sn-glycero-3-phosphocholine => 2-Acetyl-1-alkyl-sn-glycero-3-phosphocholine. Acetyl-CoA + 1-Organyl-2-lyso-sn-glycero-3-phosphocholine <=> CoA + 2-Acetyl-1-alkyl-sn-glycero-3-phosphocholine (R03437, EC 2.3.1.67). Catalysed by lysophosphatidylcholine acyltransferase / lyso-PAF acetyltransferase: 130557649, lpcat2 (130562867), lpcat1 (130567285); lysophospholipid acyltransferase: 130556500.
- 1-Organyl-2-lyso-sn-glycero-3-phosphocholine => 1-Radyl-2-acyl-sn-glycero-3-phosphocholine. Acyl-CoA + 1-Organyl-2-lyso-sn-glycero-3-phosphocholine <=> CoA + 1-Radyl-2-acyl-sn-glycero-3-phosphocholine (R03438, EC 2.3.1.23). Catalysed by lysophosphatidylcholine acyltransferase / lyso-PAF acetyltransferase: 130557649, lpcat2, lpcat1.
- 1-Radyl-2-acyl-sn-glycero-3-phosphocholine => 1-Organyl-2-lyso-sn-glycero-3-phosphocholine. 1-Radyl-2-acyl-sn-glycero-3-phosphocholine + H2O <=> 1-Organyl-2-lyso-sn-glycero-3-phosphocholine + Carboxylate (R07387, EC 3.1.1.4). Catalysed by secretory phospholipase A2: pla2g3, 130546489, pla2g12a, pla2g12b, pla2g10, proca1, 130568264, 130568265; phospholipase B1, membrane-associated: plb1, 130566184; cytosolic phospholipase A2: 130545404, 130545426, pla2g4aa, 130559815, pla2g4f.2, 130564038, pla2g4ab; calcium-independent phospholipase A2: pla2g6; HRAS-like suppressor 3: 130551152, 130554376, 130563348, 130563964.
- 2-Acyl-1-alkyl-sn-glycero-3-phosphate => 1-Alkyl-2-acylglycerol. 2-Acyl-1-alkyl-sn-glycero-3-phosphate + H2O <=> 1-Alkyl-2-acylglycerol + Orthophosphate (R04162, EC 3.1.3.4). Catalysed by phospholipid phosphatase: plpp1a (130545771), plpp2b (130549252), plpp2a (130553793), 130553878, ppap2d (130561850), plpp3 (130565614), plpp1b (130568043).
- 1-Alkyl-2-acylglycerol => 1-Alkyl-2-acylglycerophosphoethanolamine. CDP-ethanolamine + 1-Alkyl-2-acylglycerol <=> CMP + 1-Alkyl-2-acylglycerophosphoethanolamine (R06364, EC 2.7.8.1). Catalysed by ethanolaminephosphotransferase: selenoi; choline/ethanolamine phosphotransferase: cept1b, cept1a.
- 1-Alkyl-2-acylglycerophosphoethanolamine => O-1-Alk-1-enyl-2-acyl-sn-glycero-3-phosphoethanolamine. 1-Alkyl-2-acylglycerophosphoethanolamine + 2 Ferrocytochrome b5 + Oxygen + 2 H+ <=> O-1-Alk-1-enyl-2-acyl-sn-glycero-3-phosphoethanolamine + 2 Ferricytochrome b5 + 2 H2O (R04571, EC 1.14.19.77). Catalysed by plasmanylethanolamine desaturase: peds1a (130562962), peds1b (130568012).
- 1-Alkyl-2-acylglycerol => 1-Radyl-2-acyl-sn-glycero-3-phosphocholine. 1-Alkyl-2-acylglycerol + CDP-choline <=> 1-Radyl-2-acyl-sn-glycero-3-phosphocholine + CMP (R07389, EC 2.7.8.2). Catalysed by diacylglycerol cholinephosphotransferase: chpt1; choline/ethanolamine phosphotransferase: cept1b, cept1a.
- Acylglycerone phosphate => O-Alkylglycerone phosphate. Acylglycerone phosphate + Long-chain alcohol <=> O-Alkylglycerone phosphate + Long-chain acid anion (R04311, EC 2.5.1.26). Catalysed by alkyldihydroxyacetonephosphate synthase: agps (130555471).

Modules complete in this genome
- Sulfoglycolipids biosynthesis, ceramide/1-alkyl-2-acylglycerol => sulfatide/seminolipid (M00067)
